Ornithine biosynthesis

Organism: Vigna angularis
Source: Plant Reactome R-VAN-1119539; GO: L-ornithine biosynthetic process (GO:0006592)

Inferred computationally, by protein orthology, from the curated rice pathway; names of forms and residue numbers follow that pathway's proteins.

Part of: Amino acid biosynthesis

Steps in order:

(1) L-Glu converts to NAcGlu
Equation: L-Glu + Ac-CoA => NAcGlu + CoA-SH
Compartment: plastid stroma
Enzyme or catalyst: Homologues of Aminoacid-N-acetyltransferase, L-glutamate N-acetyltransferase activity, acting on acetyl-CoA as donor (EC 2.3.1.1)
Where:
  L-Glu = L-glutamate(1-)
  Ac-CoA = acetyl-CoA(4-)
  NAcGlu = N-acetyl-L-glutamic acid
  CoA-SH = coenzyme A(4-)
  Homologues of Aminoacid-N-acetyltransferase = any of LR48_Vigan06g024700, LR48_Vigan01g198200
Next: step 2

(2) Conversion of NAcGlu to N-acetylglutamyl phosphate
Equation: NAcGlu + ATP => N-acetylglutamyl-phosphate + ADP
Compartment: plastid stroma
Enzyme or catalyst: LR48_Vigan04g211300, acetylglutamate kinase activity (EC 2.7.2.8)
Where:
  N-acetylglutamyl-phosphate = N-acetyl-L-gamma-glutamyl phosphate
Next: step 3

(3) Conversion of N-acetylglutamyl phosphate to N-acetyl-L-glutamate-5-semialdehyde
Equation: N-acetylglutamyl-phosphate + NADPH => N-acetyl-L-glutamate 5-semialdehyde + NADP+ + Pi
Compartment: plastid stroma
Enzyme or catalyst: LOC108335101, N-acetyl-gamma-glutamyl-phosphate reductase (NADP+) activity (EC 1.2.1.38)
Where:
  N-acetyl-L-glutamate 5-semialdehyde = 2-acetamido-5-oxopentanoic acid
Next: step 4

(4) Conversion of L-Glu to N-acetyl-L-ornithine
Equation: L-Glu + N-acetyl-L-glutamate 5-semialdehyde => N-acetyl-L-ornithine + 2OG
Compartment: plastid stroma
Enzyme or catalyst: Homologues of acetylornithine transaminase, aspartate-semialdehyde dehydrogenase (NADP+) activity (EC 1.2.1.11)
Where:
  N-acetyl-L-ornithine = N(2)-acetyl-L-ornithine
  2OG = 2-oxoglutarate(2-)
  Homologues of acetylornithine transaminase = any of LR48_Vigan07g212400, LOC108322083
Next: step 5
Leads on, in another pathway, to: Synthesis of L-Ornithine catalyzed by acetyltransferase (in Arginine biosynthesis)

(5) Synthesis of L-Ornithine catalyzed by deacetylase
Equation: N-acetyl-L-ornithine + H2O => L-Orn + CH3COO-
Compartment: plastid stroma
Enzyme or catalyst: LOC108334661, acetylornithine deacetylase activity (EC 3.5.1.16)
Where:
  L-Orn = L-ornithinium(1+)
  CH3COO- = acetic acid

Members (7): LOC108322083, LOC108334661, LOC108335101, LR48_Vigan01g198200, LR48_Vigan04g211300, LR48_Vigan06g024700, LR48_Vigan07g212400